Phenazine biosynthesis - Hyphomicrobium sp. MC1
KEGG pathway hmc00405
Organism: Hyphomicrobium sp. MC1 (Prokaryotes > Bacteria > Alphaproteobacteria > Hyphomicrobium)
Derived from the reference map by orthology, which does not show that the pathway is active here.
Class: Metabolism > Biosynthesis of other secondary metabolites

## Reactions
- (5S,6S)-6-Amino-5-hydroxycyclohexa-1,3-diene-1-carboxylate <=> (1R,6S)-6-Amino-5-oxocyclohex-2-ene-1-carboxylate (R09707, EC 5.3.3.17). Catalysed by trans-2,3-dihydro-3-hydroxyanthranilate isomerase: HYPMC_1469.
- Chorismate => Anthranilate. Chorismate + L-Glutamine <=> Anthranilate + Pyruvate + L-Glutamate (R00986, EC 4.1.3.27). Catalysed by anthranilate synthase component I: trpE (HYPMC_1593); anthranilate synthase component II: trpG (HYPMC_1589).
